A KEGG organism pathway
Organism: Tunturiibacter gelidiferens (Prokaryotes > Bacteria > Acidobacteriota > Tunturiibacter)
The steps and any description are KEGG's general ones. This genome's genes are matched to them by orthology.
Only part of this genome's gene assignments is listed here.

Genes
  mraY (RBB81_11115): phospho-N-acetylmuramoyl-pentapeptide-transferase [K01000; EC 2.7.8.13]
  alr (RBB81_04535): alanine racemase [K01775; EC 5.1.1.1]
  murF (RBB81_11105): UDP-N-acetylmuramoyl-tripeptide--D-alanyl-D-alanine ligase [K01929; EC 6.3.2.10]
  murG (RBB81_11130): UDP-N-acetylglucosamine--N-acetylmuramyl-(pentapeptide) pyrophosphoryl-undecaprenol N-acetylglucosamine transferase [K02563; EC 2.4.1.227]

The pathway described above: Vancomycin resistance - Tunturiibacter gelidiferens
KEGG pathway tgi01502
Class: Human Diseases > Drug resistance: antimicrobial
